# beta-Lactam resistance - Halotalea alkalilenta
KEGG pathway haa01501
Organism: Halotalea alkalilenta (Prokaryotes > Bacteria > other Gammaproteobacteria > Halotalea)
Derived from the reference map by orthology, which does not show that the pathway is active here.
Only part of this genome's gene assignments is listed here.
Class: Human Diseases > Drug resistance: antimicrobial

The beta-lactam antibiotics are the most widely used group of antibiotics, which exert their effect by interfering with the structural crosslinking of peptidoglycans in bacterial cell walls. Over the past decades, a rapid increase in the number of beta-lactam-resistant clinical isolates is observed. Bacterial resistance to beta-lactam antibiotics can be achieved by any of the following strategies: producing inactivating enzymes called beta-lactamases, altering the beta-lactam targets of penicillin-binding proteins (PBPs), reducing transport of beta-lactams into the periplasmic space via changes in porins, and using the mechanisms for exclusion of beta-lactams by way of efflux pumps. Resistance may result from intrinsic properties of organisms, through gene mutations, and through plasmid- and transposon-specified genes.

Interactions and regulation (reference wiring, genes placed by orthology)
- Key: -> activation, -| inhibition, => induced expression, =| repressed expression, --- binding, -+- dissociation, ..> indirect effect, -/- lost interaction, ... state change.
- A5892_15825 [penP]/A5892_18475 [penP]/A5892_18480 [penP] -| beta-Lactam antibiotics
- beta-Lactam antibiotics -| A5892_05495 [mrcA]; A5892_10710 [mrdA]; the complex of A5892_04390 [acrB] + A5892_11430 [acrA]/A5892_12385 [acrA] + A5892_16980 [tolC]
- beta-Lactam antibiotics -> oppB group (oppB, A5892_18805 [oppA], A5892_18810 [oppA], A5892_18815 [oppA], A5892_18820 [oppA], A5892_18830 [oppC], A5892_18835 [oppF]) (indirect effect)
- oppB group -> A5892_11055 [nagZ] (indirect effect)

Genes
- A5892_11055: beta-N-acetylhexosaminidase [K01207; EC 3.2.1.52]
- A5892_11430: efflux transporter periplasmic adaptor subunit [K03585]
- A5892_12385: efflux transporter periplasmic adaptor subunit [K03585]
- A5892_05495: penicillin-binding protein [K05366; EC 2.4.99.28, 3.4.16.4]
- A5892_10710: penicillin-binding protein 2 [K05515; EC 3.4.16.4]
- A5892_18835: oligopeptide transport system ATP-binding protein [K10823, K15583]
- A5892_16980: outer membrane protein [K12340]
- A5892_18805: oligopeptide transport system substrate-binding protein [K15580]
- A5892_18810: oligopeptide transport system substrate-binding protein [K15580]
- A5892_18815: oligopeptide transport system substrate-binding protein [K15580]
- A5892_18820: oligopeptide transport system substrate-binding protein [K15580]
- oppB (A5892_18825): oligopeptide transporter permease [K15581]
- A5892_18830: oligopeptide transport system permease protein [K15582]
- A5892_15825: class A beta-lactamase [K17836; EC 3.5.2.6]
- A5892_18475: hypothetical protein [K17836; EC 3.5.2.6]
- A5892_18480: hypothetical protein [K17836; EC 3.5.2.6]
- A5892_04390: aminoglycoside/multidrug transporter subunit AcrD [K18138]
